Protoporphyrin-IX biosynthesis in Channa argus

Class: Porphyrin-containing compound metabolism. Proteins placed by automatic annotation (unreviewed entries).

Sub-pathway: 5-aminolevulinate from glycine
Step 1 of 1: 5-aminolevulinate synthase (EC 2.3.1.37). Genes: EXN66_Car005713 (A0A6G1PI84), EXN66_Car012418 (A0A6G1Q2A2)
  succinyl-CoA + glycine + H(+) = 5-aminolevulinate + CO2 + CoA [RHEA:12921]

Sub-pathway: coproporphyrinogen-III from 5-aminolevulinate
Step 1 of 4: porphobilinogen synthase (EC 4.2.1.24). Genes: EXN66_Car017979 (A0A6G1QHZ4)
  2 5-aminolevulinate = porphobilinogen + 2 H2O + H(+) [RHEA:24064]
Step 2 of 4: hydroxymethylbilane synthase (EC 2.5.1.61). Genes: EXN66_Car008269 (A0A6G1PQY6)
  4 porphobilinogen + H2O = hydroxymethylbilane + 4 NH4(+) [RHEA:13185]
Step 3 of 4: uroporphyrinogen-III synthase (EC 4.2.1.75). Genes: EXN66_Car019973 (A0A6G1QP77)
  hydroxymethylbilane = uroporphyrinogen III + H2O [RHEA:18965]
Step 4 of 4: uroporphyrinogen decarboxylase (EC 4.1.1.37). Genes: EXN66_Car014620 (A0A6G1Q9D0)
  uroporphyrinogen III + 4 H(+) = coproporphyrinogen III + 4 CO2 [RHEA:19865]
  uroporphyrinogen I + 4 H(+) = coproporphyrinogen I + 4 CO2 [RHEA:31239]

Sub-pathway: protoporphyrinogen-IX from coproporphyrinogen-III (O2 route)
Step 1 of 1: coproporphyrinogen oxidase (EC 1.3.3.3). Genes: EXN66_Car006555 (A0A6G1PKL6)
  coproporphyrinogen III + O2 + 2 H(+) = protoporphyrinogen IX + 2 CO2 + 2 H2O [RHEA:18257]

Sub-pathway: protoporphyrin-IX from protoporphyrinogen-IX
Step 1 of 1: protoporphyrinogen oxidase (EC 1.3.3.4). Genes: EXN66_Car007107 (A0A6G1PME6)
  protoporphyrinogen IX + 3 O2 = protoporphyrin IX + 3 H2O2 [RHEA:25576]
